Riboflavin/FAD biosynthesis in Eubacterium minutum ATCC 700079

Genome GCA_003433295.1 (Clostridia); 8 of 12 orthologous groups present.

- ribA, GTP cyclohydrolase II (COG0807; EC 3.5.4.25): AXF21_01890 (ASS40792.1, 406 aa)
  GTP + 4 H2O = 2,5-diamino-6-hydroxy-4-(5-phosphoribosylamino)-pyrimidine + formate + 2 phosphate + 3 H(+)
- RibD1, Diaminohydroxyphosphoribosylaminopyrimidine deaminase (COG0117; EC 3.5.4.26): AXF21_01880 (ASS41837.1, 369 aa)
  2,5-diamino-6-hydroxy-4-(5-phosphoribosylamino)-pyrimidine + H2O + H(+) = 5-amino-6-(5-phospho-D-ribosylamino)uracil + NH4(+)
- RibD2, 5-amino-6-(5-phosphoribosylamino)uracil reductase (COG1985; EC 1.1.1.193): AXF21_01880 (ASS41837.1, 369 aa)
  5-amino-6-(5-phospho-D-ribitylamino)uracil + NADP(+) = 5-amino-6-(5-phospho-D-ribosylamino)uracil + NADPH + H(+)
- RibB, 3,4-dihydroxy-2-butanone 4-phosphate synthase (COG0108; EC 4.1.99.12): AXF21_01890 (ASS40792.1, 406 aa)
  D-ribulose 5-phosphate = (2S)-2-hydroxy-3-oxobutyl phosphate + formate + H(+)
- RibE, 6,7-dimethyl-8-ribityllumazine synthase (COG0054; EC 2.5.1.78): AXF21_01895 (ASS40793.1, 154 aa)
  (2S)-2-hydroxy-3-oxobutyl phosphate + 5-amino-6-(D-ribitylamino)uracil = 6,7-dimethyl-8-(1-D-ribityl)lumazine + phosphate + 2 H2O + H(+)
- RibC, Riboflavin synthase (COG0307; EC 2.5.1.9): AXF21_01885 (ASS40791.1, 213 aa)
  2 6,7-dimethyl-8-(1-D-ribityl)lumazine + H(+) = 5-amino-6-(D-ribitylamino)uracil + riboflavin
- RibF1, FAD synthase (COG0196; EC 2.7.7.2): AXF21_06800 (ASS41600.1, 316 aa)
  FMN + ATP + H(+) = FAD + diphosphate
- RibL, FAD synthase (COG0615; EC 2.7.7.2): AXF21_03845 (ASS41111.1, 129 aa)
  FMN + ATP + H(+) = FAD + diphosphate
Not found in this genome: gch3 (COG2429), ArfB (COG1402), RibCA (COG1731), RifK (COG1339)
